# Methane metabolism - Bradyrhizobium elkanii
KEGG pathway bel00680
Organism: Bradyrhizobium elkanii (Prokaryotes > Bacteria > Alphaproteobacteria > Bradyrhizobium)
Genes are placed on KEGG's reference pathway by orthology. The organism may not use every step.
Class: Metabolism > Energy metabolism

Methane is metabolized principally by methanotrophs and methanogens in the global carbon cycle. Methanotrophs consume methane as the only source of carbon, while methanogens produce methane as a metabolic byproduct. Methylotrophs, which are microorganisms that can obtain energy for growth by oxidizing one-carbon compounds, such as methanol and methane, are situated between methanotrophs and methanogens. Methanogens can obtain energy for growth by converting a limited number of substrates to methane under anaerobic conditions. Three types of methanogenic pathways are known: CO2 to methane, methanol to methane, and acetate to methane. Methanogens use 2-mercaptoethanesulfonate (CoM; coenzyme M) as the terminal methyl carrier in methanogenesis and have four enzymes for CoM biosynthesis. Coenzyme B-Coenzyme M heterodisulfide reductase (Hdr), requiring for the final reaction steps of methanogenic pathway, is divided into two types: cytoplasmic HdrABC in most methanogens and membrane-bound HdrED in Methanosarcina species. In methanotrophs and methyltrophs methane is oxidized to form formaldehyde, which is at the diverging point for further oxidation to CO2 for energy source and assimilation for biosynthesis. There are three pathways that convert formaldehyde to C2 or C3 compounds: serine pathway, ribulose monophosphate pathway, and xylulose monophosphate pathway. The first two pathways are found in prokaryotes and the third is found in yeast. As a special case of methylotrophs, various amines can be used as carbon sources in trimethylamine metabolism.

## Serine biosynthesis, glycerate-3P => serine (module M00020, complete in this genome)
(1) 3-Phospho-D-glycerate => 3-Phosphonooxypyruvate. 3-Phospho-D-glycerate + NAD+ <=> 3-Phosphonooxypyruvate + NADH + H+ (R01513, EC 1.1.1.95). Catalysed by D-3-phosphoglycerate dehydrogenase / 2-oxoglutarate reductase: serA (BE61_24570), BE61_24750, BE61_29310, BE61_33880, BE61_36580, BE61_57110, BE61_68120, BE61_71260, BE61_75860.
(2) 3-Phosphonooxypyruvate => O-Phospho-L-serine. O-Phospho-L-serine + 2-Oxoglutarate <=> 3-Phosphonooxypyruvate + L-Glutamate (R04173, EC 2.6.1.52). Catalysed by phosphoserine aminotransferase: serC (BE61_24560).
(3) O-Phospho-L-serine => L-Serine. O-Phospho-L-serine + H2O <=> L-Serine + Orthophosphate (R00582, EC 3.1.3.3). Catalysed by phosphoserine phosphatase: serB (BE61_36900).

## Formaldehyde assimilation, serine pathway (module M00346, partly present)
(1) Glycine => L-Serine. 5,10-Methylenetetrahydrofolate + Glycine + H2O <=> Tetrahydrofolate + L-Serine (R00945, EC 2.1.2.1). Catalysed by glycine hydroxymethyltransferase: glyA (BE61_50860), glyA (BE61_54570), glyA (BE61_79470).
(2) L-Serine => Hydroxypyruvate. L-Serine + Glyoxylate <=> Hydroxypyruvate + Glycine (R00588, EC 2.6.1.45). Catalysed by alanine-glyoxylate transaminase / serine-glyoxylate transaminase / serine-pyruvate transaminase: BE61_04840, BE61_39880, BE61_39900.
(3) Hydroxypyruvate => D-Glycerate. Reaction R01388. No gene is listed for this step.
(4) D-Glycerate => 2-Phospho-D-glycerate. D-Glycerate + ATP <=> 2-Phospho-D-glycerate + ADP (R08572, EC 2.7.1.165). Catalysed by glycerate 2-kinase: ttuD (BE61_14450), BE61_66160.
(5) 2-Phospho-D-glycerate <=> Phosphoenolpyruvate. 2-Phospho-D-glycerate <=> Phosphoenolpyruvate + H2O (R00658, EC 4.2.1.11). Catalysed by enolase 1/2/3: BE61_54860.
(6) Phosphoenolpyruvate => Oxaloacetate. Orthophosphate + Oxaloacetate <=> H2O + Phosphoenolpyruvate + CO2 (R00345, EC 4.1.1.31). Catalysed by phosphoenolpyruvate carboxylase: ppc (BE61_70890).
(7) Oxaloacetate => (S)-Malate. (S)-Malate + NAD+ <=> Oxaloacetate + NADH + H+ (R00342, EC 1.1.1.37). Catalysed by malate dehydrogenase: mdh (BE61_05650).
(8) (S)-Malate => L-Malyl-CoA. Reaction R01256. No gene is listed for this step.
(9) L-Malyl-CoA => Glyoxylate. L-Malyl-CoA <=> Acetyl-CoA + Glyoxylate (R00473, EC 4.1.3.24). Catalysed by malyl-CoA/(S)-citramalyl-CoA lyase: citE (BE61_53460).
(10) Glyoxylate => Glycine. Reaction R00588 (BE61_04840, BE61_39880, BE61_39900), as in step 2 of module M00346.

## Formaldehyde assimilation, xylulose monophosphate pathway (module M00344, partly present)
(1) Formaldehyde => Glycerone. Reaction R01440. No gene is listed for this step.
(2) Glycerone => Glycerone phosphate. Reaction R01011. No gene is listed for this step.
(3) Glycerone phosphate <=> D-Fructose 1,6-bisphosphate. D-Fructose 1,6-bisphosphate <=> Glycerone phosphate + D-Glyceraldehyde 3-phosphate (R01068, EC 4.1.2.13). Catalysed by fructose 1,6-bisphosphate aldolase/phosphatase: BE61_73420; fructose-bisphosphate aldolase, class I: BE61_86420; fructose-bisphosphate aldolase, class II: cbbA (BE61_67800), cbbA (BE61_86410).
(4) D-Fructose 1,6-bisphosphate => D-Fructose 6-phosphate. D-Fructose 1,6-bisphosphate + H2O <=> D-Fructose 6-phosphate + Orthophosphate (R00762, EC 3.1.3.11). Catalysed by fructose 1,6-bisphosphate aldolase/phosphatase: BE61_73420; fructose-1,6-bisphosphatase I: cbbF (BE61_67830); fructose-1,6-bisphosphatase II / sedoheptulose-1,7-bisphosphatase: BE61_59170.

## Further reactions
  Acetate <=> Acetyl phosphate. ATP + Acetate <=> ADP + Acetyl phosphate (R00315, EC 2.7.2.1). Catalysed by acetate kinase: BE61_21710, ackA (BE61_56080).
  Acetate <=> Acetyl-CoA. ATP + Acetate + CoA <=> AMP + Diphosphate + Acetyl-CoA (R00235, EC 6.2.1.1). Catalysed by acetyl-CoA synthetase: acs (BE61_07050), acs (BE61_23030), BE61_23080, BE61_62960, BE61_64750, BE61_82220.
  (2R)-3-Sulfolactate => 3-Sulfopyruvate. (2R)-3-Sulfolactate + NAD+ <=> 3-Sulfopyruvate + NADH + H+ (R07136, EC 1.1.1.37). Catalysed by malate dehydrogenase: mdh.
  D-Fructose 6-phosphate => D-Fructose 1,6-bisphosphate. ATP + D-Fructose 6-phosphate <=> ADP + D-Fructose 1,6-bisphosphate (R00756, EC 2.7.1.11). Catalysed by 6-phosphofructokinase 2: BE61_84830; ATP-dependent phosphofructokinase / diphosphate-dependent phosphofructokinase: BE61_73430.
  Methanol => Formaldehyde. Methanol + 2 Ferricytochrome cL <=> Formaldehyde + 2 Ferrocytochrome cL + 2 H+ (R01146, EC 1.1.2.10). Catalysed by lanthanide-dependent methanol dehydrogenase: BE61_38340.
  L-Serine => 5,10-Methylenetetrahydromethanopterin. L-Serine + 5,6,7,8-Tetrahydromethanopterin <=> 5,10-Methylenetetrahydromethanopterin + Glycine + H2O (R09099, EC 2.1.2.1). Catalysed by glycine hydroxymethyltransferase: glyA.
  2-Phospho-D-glycerate <=> 3-Phospho-D-glycerate (R01518, EC 5.4.2.11). Catalysed by 2,3-bisphosphoglycerate-dependent phosphoglycerate mutase: BE61_08310.
  Formate => CO2. Formate + NAD+ <=> H+ + CO2 + NADH (R00519, EC 1.17.1.9). Catalysed by formate dehydrogenase major subunit: BE61_37470, BE61_65600, fdhF (BE61_68580); formate dehydrogenase iron-sulfur subunit: BE61_65590, nuoF (BE61_68570); formate dehydrogenase subunit delta: BE61_68600; formate dehydrogenase subunit gamma: BE61_65580, nuoE (BE61_68560); formate dehydrogenase beta subunit: nuoF (BE61_37460).
  Pyruvate => Phosphoenolpyruvate. ATP + Pyruvate + H2O <=> AMP + Phosphoenolpyruvate + Orthophosphate (R00199, EC 2.7.9.2). Catalysed by pyruvate, water dikinase: BE61_84850.
  Formaldehyde <=> S-(Hydroxymethyl)glutathione. Glutathione + Formaldehyde <=> S-(Hydroxymethyl)glutathione (R06982, EC 4.4.1.22). Catalysed by S-(hydroxymethyl)glutathione synthase: BE61_38370.
  S-(Hydroxymethyl)glutathione => S-Formylglutathione. S-(Hydroxymethyl)glutathione + NAD+ <=> S-Formylglutathione + NADH + H+ (R06983, EC 1.1.1.284). Catalysed by S-(hydroxymethyl)glutathione dehydrogenase / alcohol dehydrogenase: frmA (BE61_13810), BE61_38360, BE61_68240.
  S-Formylglutathione => Formate. S-Formylglutathione + H2O <=> Formate + Glutathione (R00527, EC 3.1.2.12). Catalysed by S-formylglutathione hydrolase: BE61_38290.

## Modules complete in this genome
  Serine biosynthesis, glycerate-3P => serine (M00020)
